EMBL GEMs Devosia riboflavina IFO13584: Murein Recycling
Organism: Devosia riboflavina IFO13584
21 reactions and 19 genes.
The model file names no subsystems; reactions are grouped by the subsystem or pathway that their identifiers have in BiGG, VMH, KEGG or MetaCyc, so a group may be only a fragment of its pathway.

- H2O + Three disacharide linked murein units (tetrapeptide crosslinked tetrapeptide (A2pm->D-ala) & tetrapeptide corsslinked tetrapeptide (A2pm->D-ala)) (middle of chain) => Three disacharide linked murein units (tetrapeptide crosslinked tetrapeptide (A2pm->D-ala), one uncrosslinked tetrapaptide) (middle of chain) in the periplasm. Murein D,D-endopeptidase (murein4px4px4p) (periplasm), no gene assigned.
- Three disacharide linked murein units (tetrapeptide crosslinked tetrapeptide (A2pm->D-ala), one uncrosslinked tetrapaptide) (middle of chain) => N-Acetyl-D-glucosamine(anhydrous)N-Acetylmuramyl-tetrapeptide + Two disacharide linked murein units, tetrapeptide corsslinked tetrapeptide (A2pm->D-ala) (middle of chain) in the periplasm. Murein lytic transglycosylase (murein4px4p4p) (periplasm), encoded by WP_051960959.1 or WP_084587486.1.
- N-Acetyl-D-glucosamine(anhydrous)N-Acetylmuramyl-tetrapeptide + H2O => L-alanine-D-glutamate-meso-2,6-diaminoheptanedioate-D-alanine + N-Acetyl-D-glucosamine(anhydrous)N-Acetylmuramic acid in the periplasm. N-Acetyl-D-glucosamine(anhydrous)N-Acetylmuramyl-tetrapeptide amidase (periplasm), encoded by WP_084587913.1.
- ATP [cytosol] + H2O [cytosol] + L-alanine-D-glutamate-meso-2,6-diaminoheptanedioate-D-alanine [periplasm] => L-alanine-D-glutamate-meso-2,6-diaminoheptanedioate-D-alanine [cytosol] + ADP [cytosol] + H+ [cytosol] + Phosphate [cytosol]. Tetrapeptide (LalaDgluMdapDala) transport via ABC system (periplasm), encoded by WP_035086980.1 and WP_035086981.1 and WP_051961161.1 and WP_084587865.1 and WP_084587866.1.
- L-alanine-D-glutamate-meso-2,6-diaminoheptanedioate-D-alanine + H2O => L-alanine-D-glutamate-meso-2,6-diaminoheptanedioate + D-Alanine in the cytosol. Tetrapeptide L,D-carboxypeptidase, no gene assigned.
- L-alanine-D-glutamate-meso-2,6-diaminoheptanedioate + H2O => Meso-2,6-Diaminoheptanedioate + L-alanine-D-glutamate in the cytosol. L-alanyl-gamma-D-glutamyl-meso-diaminopimelate hydrolase, no gene assigned.
- L-alanine-D-glutamate <=> L-alanine-L-glutamate in the cytosol. L-alanyl-gamma-glutamate epimerase (EC 5.1.1.20), encoded by WP_035077812.1.
- L-alanine-L-glutamate + H2O => L-Alanine + L-Glutamate in the cytosol. L-alanyl-gamma-L-glutamate peptidase (EC 3.4.13.18), no gene assigned.
- L-alanine-D-glutamate-meso-2,6-diaminoheptanedioate + ATP + UDP-N-acetylmuramate => ADP + H+ + Phosphate + UDP-N-acetylmuramoyl-L-alanyl-D-gamma-glutamyl-meso-2,6-diaminopimelate in the cytosol. UDP-N-acetylmuramate:L-alanyl-gamma-D-glutamyl-meso-diaminopimelate ligase, no gene assigned.
- N-Acetyl-D-glucosamine(anhydrous)N-Acetylmuramic acid [periplasm] + H+ [periplasm] => N-Acetyl-D-glucosamine(anhydrous)N-Acetylmuramic acid [cytosol] + H+ [cytosol]. GlcNAc-anhMurNAc transport in via proton symport (periplasm), no gene assigned.
- N-Acetyl-D-glucosamine(anhydrous)N-Acetylmuramic acid + H2O => N-Acetyl-D-glucosamine + 1,6-anhydrous-N-Acetylmuramate in the cytosol. N-Acetyl-D-glucosamine(anhydrous)N-Acetylmuramyl beta -1,4-N-acetylglucosaminidase, encoded by WP_035086087.1 or WP_084587882.1.
- N-Acetyl-D-glucosamine + ATP => N-Acetyl-D-glucosamine 6-phosphate + ADP + H+ in the cytosol. N-acetylglucosamine kinase (EC 2.7.1.59), encoded by WP_035077958.1.
- 1,6-anhydrous-N-Acetylmuramate + ATP + H2O => N-acetylmuramate 6-phosphate + ADP + H+ in the cytosol. 1,6-anhydrous-N-Acetylmuramate kinase, encoded by WP_035077829.1.
- H2O + Two disacharide linked murein units, tetrapeptide corsslinked tetrapeptide (A2pm->D-ala) (middle of chain) => Two linked disacharide tetrapeptide murein units (uncrosslinked, middle of chain) in the periplasm. Murein D,D-endopeptidase (murein4px4p) (periplasm), no gene assigned.
- Two linked disacharide tetrapeptide murein units (uncrosslinked, middle of chain) => 2 N-Acetyl-D-glucosamine(anhydrous)N-Acetylmuramyl-tetrapeptide in the periplasm. Murein lytic transglycosylase (murein4p4p) (periplasm), encoded by WP_051960959.1 or WP_084587486.1.
- H2O + Two disacharide linked murein units, tripeptide crosslinked tripeptide (A2pm->A2pm) (middle of chain) => Two linked disacharide tripeptide murein units (uncrosslinked, middle of chain) in the periplasm. Murein L,D-endopeptidase (murein3px3p) (periplasm), encoded by WP_035087275.1 or WP_035087277.1 or WP_051960174.1 or WP_051961088.1 or WP_084587640.1 or WP_084587704.1.
- Two linked disacharide tripeptide murein units (uncrosslinked, middle of chain) => 2 N-Acetyl-D-glucosamine(anhydrous)N-Acetylmuramyl-tripeptide in the periplasm. Murein lytic transglycosylase (murein3p3p) (periplasm), encoded by WP_051960959.1 or WP_084587486.1.
- N-Acetyl-D-glucosamine(anhydrous)N-Acetylmuramyl-tripeptide + H2O => L-alanine-D-glutamate-meso-2,6-diaminoheptanedioate + N-Acetyl-D-glucosamine(anhydrous)N-Acetylmuramic acid in the periplasm. N-Acetyl-D-glucosamine(anhydrous)N-Acetylmuramyl-tripeptide amidase (periplasm), encoded by WP_084587913.1.
- ATP [cytosol] + H2O [cytosol] + L-alanine-D-glutamate-meso-2,6-diaminoheptanedioate [periplasm] => L-alanine-D-glutamate-meso-2,6-diaminoheptanedioate [cytosol] + ADP [cytosol] + H+ [cytosol] + Phosphate [cytosol]. Tripeptide (LalaDgluMdap) transport via ABC system (periplasm), encoded by WP_035086980.1 and WP_035086981.1 and WP_051961161.1 and WP_084587865.1 and WP_084587866.1.
- H2O + Two disacharide linked murein units, pentapeptide corsslinked tripeptide (A2pm->A2pm) (middle of chain) => Two linked disacharide pentapeptide and tripeptide murein units (uncrosslinked, middle of chain) in the periplasm. Murein L,D-endopeptidase (murein5px3p) (periplasm), encoded by WP_035087275.1 or WP_035087277.1 or WP_051960174.1 or WP_051961088.1 or WP_084587640.1 or WP_084587704.1.
- Two linked disacharide tetrapeptide and tripeptide murein units (uncrosslinked, middle of chain) => N-Acetyl-D-glucosamine(anhydrous)N-Acetylmuramyl-tripeptide + N-Acetyl-D-glucosamine(anhydrous)N-Acetylmuramyl-tetrapeptide in the periplasm. Murein lytic transglycosylase (murein4p3p) (periplasm), encoded by WP_051960959.1 or WP_084587486.1.

Genes: WP_035086980.1, WP_035086981.1, WP_051961161.1, WP_084587865.1, WP_084587866.1, WP_035077958.1, WP_084587913.1, WP_035086087.1, WP_084587882.1, WP_035077812.1, WP_035077829.1, WP_035087275.1, WP_035087277.1, WP_051960174.1, WP_051961088.1, WP_084587640.1, WP_084587704.1, WP_051960959.1, WP_084587486.1